# Amino sugar and nucleotide sugar metabolism - Citrobacter braakii
KEGG pathway cbra00520
Organism: Citrobacter braakii (Prokaryotes > Bacteria > Enterobacteria > Citrobacter)
Genes are placed on KEGG's reference pathway by orthology. The organism may not use every step.
Class: Metabolism > Glycan biosynthesis and metabolism

[UDP-MurNAc biosynthesis, Fru-6P => UDP-MurNAc (module M00995, complete in this genome)]
1) D-Fructose 6-phosphate => D-Glucosamine 6-phosphate. L-Glutamine + D-Fructose 6-phosphate <=> L-Glutamate + D-Glucosamine 6-phosphate (R00768, EC 2.6.1.16). Catalysed by glutamine---fructose-6-phosphate transaminase (isomerizing): glmS (A6J81_17155).
2) D-Glucosamine 6-phosphate <=> alpha-D-Glucosamine 1-phosphate. alpha-D-Glucosamine 1-phosphate <=> D-Glucosamine 6-phosphate (R02060, EC 5.4.2.10). Catalysed by phosphoglucosamine mutase: A6J81_19985.
3) alpha-D-Glucosamine 1-phosphate => N-Acetyl-alpha-D-glucosamine 1-phosphate. Acetyl-CoA + alpha-D-Glucosamine 1-phosphate <=> CoA + N-Acetyl-alpha-D-glucosamine 1-phosphate (R05332, EC 2.3.1.157). Catalysed by bifunctional UDP-N-acetylglucosamine pyrophosphorylase / glucosamine-1-phosphate N-acetyltransferase: glmU (A6J81_17150).
4) N-Acetyl-alpha-D-glucosamine 1-phosphate => UDP-N-acetyl-alpha-D-glucosamine. UTP + N-Acetyl-alpha-D-glucosamine 1-phosphate <=> Diphosphate + UDP-N-acetyl-alpha-D-glucosamine (R00416, EC 2.7.7.23). Catalysed by bifunctional UDP-N-acetylglucosamine pyrophosphorylase / glucosamine-1-phosphate N-acetyltransferase: glmU.
5) UDP-N-acetyl-alpha-D-glucosamine => UDP-N-acetyl-3-(1-carboxyvinyl)-D-glucosamine. Phosphoenolpyruvate + UDP-N-acetyl-alpha-D-glucosamine <=> UDP-N-acetyl-3-(1-carboxyvinyl)-D-glucosamine + Orthophosphate (R00660, EC 2.5.1.7). Catalysed by UDP-N-acetylglucosamine 1-carboxyvinyltransferase: murA (A6J81_19910).
6) UDP-N-acetyl-3-(1-carboxyvinyl)-D-glucosamine => UDP-N-acetylmuramate. UDP-N-acetylmuramate + NAD+ <=> UDP-N-acetyl-3-(1-carboxyvinyl)-D-glucosamine + NADH + H+ (R03191, EC 1.3.1.98). Catalysed by UDP-N-acetylmuramate dehydrogenase: A6J81_15840. Alternatively: UDP-N-acetylmuramate + NADP+ <=> UDP-N-acetyl-3-(1-carboxyvinyl)-D-glucosamine + NADPH + H+ (R03192, EC 1.3.1.98). Catalysed by UDP-N-acetylmuramate dehydrogenase: A6J81_15840.

[UDP-Glc biosynthesis, Glc => UDP-Glc (module M00549, complete in this genome)]
1) alpha-D-Glucose => alpha-D-Glucose 6-phosphate. ATP + alpha-D-Glucose <=> ADP + alpha-D-Glucose 6-phosphate (R01786, EC 2.7.1.2). Catalysed by glucokinase: A6J81_24400.
2) alpha-D-Glucose 6-phosphate <=> D-Glucose 1-phosphate. D-Glucose 1-phosphate <=> alpha-D-Glucose 6-phosphate (R00959, EC 5.4.2.2). Catalysed by phosphoglucomutase: A6J81_09660.
3) D-Glucose 1-phosphate <=> UDP-glucose. UTP + D-Glucose 1-phosphate <=> Diphosphate + UDP-glucose (R00289, EC 2.7.7.9). Catalysed by UTP--glucose-1-phosphate uridylyltransferase: A6J81_00860, galU (A6J81_05815).

[GDP-Man biosynthesis, Fru-6P => GDP-Man (module M01000, complete in this genome)]
1) D-Fructose 6-phosphate <=> D-Mannose 6-phosphate. D-Mannose 6-phosphate <=> D-Fructose 6-phosphate (R00772, EC 5.3.1.8). Catalysed by mannose-6-phosphate isomerase: A6J81_03705.
2) D-Mannose 6-phosphate <=> D-Mannose 1-phosphate (R01818, EC 5.4.2.8). Catalysed by phosphomannomutase: A6J81_00825.
3) D-Mannose 1-phosphate <=> GDP-mannose. GTP + D-Mannose 1-phosphate <=> Diphosphate + GDP-mannose (R00885, EC 2.7.7.13). Catalysed by mannose-1-phosphate guanylyltransferase: A6J81_00820.

[UDP-Gal biosynthesis, Gal => UDP-Gal (module M00554, complete in this genome)]
1) alpha-D-Galactose => alpha-D-Galactose 1-phosphate. ATP + alpha-D-Galactose <=> ADP + alpha-D-Galactose 1-phosphate (R01092, EC 2.7.1.6). Catalysed by galactokinase: A6J81_09215.
2) alpha-D-Galactose 1-phosphate <=> UDP-alpha-D-galactose. UDP-glucose + alpha-D-Galactose 1-phosphate <=> D-Glucose 1-phosphate + UDP-alpha-D-galactose (R00955, EC 2.7.7.12). Catalysed by UDPglucose--hexose-1-phosphate uridylyltransferase: A6J81_09210.

[Further reactions]
- 1,6-Anhydro-N-acetyl-beta-muramate => N-Acetylmuramic acid 6-phosphate. ATP + 1,6-Anhydro-N-acetyl-beta-muramate + H2O <=> ADP + N-Acetylmuramic acid 6-phosphate (R12755, EC 2.7.1.170). Catalysed by anhydro-N-acetylmuramic acid kinase: A6J81_03575.
- UDP-glucose => UDP-glucuronate. UDP-glucose + H2O + 2 NAD+ <=> UDP-glucuronate + 2 NADH + 2 H+ (R00286, EC 1.1.1.22). Catalysed by UDPglucose 6-dehydrogenase: A6J81_00915.
- N-Acetyl-D-glucosamine => N-Acetyl-D-glucosamine 6-phosphate. ATP + N-Acetyl-D-glucosamine <=> ADP + N-Acetyl-D-glucosamine 6-phosphate (R01201, EC 2.7.1.59). Catalysed by N-acetylglucosamine kinase: A6J81_06845.
- UDP-glucose <=> UDP-alpha-D-galactose (R00291, EC 5.1.3.2). Catalysed by UDP-glucose 4-epimerase: galE (A6J81_09205), galE (A6J81_23065).
- D-Glucosamine 6-phosphate => D-Fructose 6-phosphate. D-Glucosamine 6-phosphate + H2O <=> D-Fructose 6-phosphate + Ammonia (R00765, EC 3.5.99.6). Catalysed by glucosamine-6-phosphate deaminase: A6J81_09725, A6J81_15970, A6J81_23100.
- UDP-N-acetyl-alpha-D-glucosamine <=> UDP-N-acetyl-D-mannosamine (R00420, EC 5.1.3.14). Catalysed by UDP-N-acetylglucosamine 2-epimerase (non-hydrolysing): A6J81_00900, A6J81_16855.
- Chitin => N-Acetyl-D-glucosamine. Chitin + H2O <=> N-Acetyl-D-glucosamine + Chitin (R01206, EC 3.2.1.14). Catalysed by chitinase: A6J81_02515.
- N-Acetyl-D-mannosamine => N-Acetyl-D-mannosamine 6-phosphate. ATP + N-Acetyl-D-mannosamine <=> ADP + N-Acetyl-D-mannosamine 6-phosphate (R02705, EC 2.7.1.60). Catalysed by N-acylmannosamine kinase: A6J81_19770.
- N-Acetyl-D-mannosamine 6-phosphate <=> N-Acetyl-D-glucosamine 6-phosphate. N-Acetyl-D-glucosamine 6-phosphate <=> N-Acetyl-D-mannosamine 6-phosphate (R02087, EC 5.1.3.9). Catalysed by N-acylglucosamine-6-phosphate 2-epimerase: A6J81_22185.
- N-Acetyl-D-glucosamine 6-phosphate => D-Glucosamine 6-phosphate. N-Acetyl-D-glucosamine 6-phosphate + H2O <=> D-Glucosamine 6-phosphate + Acetate (R02059, EC 3.5.1.25). Catalysed by N-acetylglucosamine-6-phosphate deacetylase: A6J81_09730, nagA (A6J81_15975), A6J81_23105.
- N-Acetyl-D-glucosamine => N-Acetyl-D-glucosamine 6-phosphate. Protein N(pi)-phospho-L-histidine + N-Acetyl-D-glucosamine <=> Protein histidine + N-Acetyl-D-glucosamine 6-phosphate (R05199, EC 2.7.1.193). Catalysed by sugar PTS system EIIA component: A6J81_24235; N-acetylglucosamine PTS system EIICBA or EIICB component: A6J81_09720, A6J81_15980.
- Chitin => Chitobiose. Chitin + H2O <=> Chitobiose + Chitin (R02334, EC 3.2.1.14). Catalysed by chitinase: A6J81_02515.
- Chitobiose => N-Acetyl-D-glucosamine. Chitobiose + H2O <=> 2 N-Acetyl-D-glucosamine (R00022, EC 3.2.1.52). Catalysed by beta-N-acetylhexosaminidase: A6J81_06910.
- N-Acetylmuramic acid 6-phosphate <=> N-Acetyl-D-glucosamine 6-phosphate. (R)-Lactate + N-Acetyl-D-glucosamine 6-phosphate <=> N-Acetylmuramic acid 6-phosphate + H2O (R08555, EC 4.2.1.126). Catalysed by N-acetylmuramic acid 6-phosphate etherase: murQ (A6J81_23545).
- N-Acetylmuramate => N-Acetylmuramic acid 6-phosphate. N-Acetylmuramate + Protein N(pi)-phospho-L-histidine <=> N-Acetylmuramic acid 6-phosphate + Protein histidine (R08559, EC 2.7.1.192). Catalysed by sugar PTS system EIIA component: A6J81_24235.
- alpha-D-Glucose 6-phosphate <=> beta-D-Fructose 6-phosphate (R02740, EC 5.3.1.9). Catalysed by glucose-6-phosphate isomerase: A6J81_15475; glucose-6-phosphate isomerase, archaeal: A6J81_13280, A6J81_13285.
- alpha-D-Glucose 6-phosphate <=> D-Fructose 6-phosphate (R13199, EC 5.3.1.9). Catalysed by glucose-6-phosphate isomerase: A6J81_15475; glucose-6-phosphate isomerase, archaeal: A6J81_13280, A6J81_13285.
- D-Glucose 1-phosphate <=> ADP-glucose. ATP + D-Glucose 1-phosphate <=> Diphosphate + ADP-glucose (R00948, EC 2.7.7.27). Catalysed by glucose-1-phosphate adenylyltransferase: glgC (A6J81_18795).
- D-Glucose 1-phosphate => dTDP-glucose. dTTP + D-Glucose 1-phosphate <=> Diphosphate + dTDP-glucose (R02328, EC 2.7.7.24). Catalysed by glucose-1-phosphate thymidylyltransferase: rfbA (A6J81_16840).
- D-Mannose => D-Mannose 6-phosphate. Protein N(pi)-phospho-L-histidine + D-Mannose <=> Protein histidine + D-Mannose 6-phosphate (R02630, EC 2.7.1.191). Catalysed by mannose PTS system EIIA component: A6J81_13260; mannose PTS system EIIAB component: A6J81_06430; mannose PTS system EIIC component: A6J81_06435, A6J81_13270; mannose PTS system EIID component: A6J81_06440.
- D-Fructose => D-Fructose 6-phosphate. ATP + D-Fructose <=> ADP + D-Fructose 6-phosphate (R00760, EC 2.7.1.4). Catalysed by fructokinase: A6J81_11295, A6J81_11705, A6J81_16590.
- D-Glucose => alpha-D-Glucose 6-phosphate. Protein N(pi)-phospho-L-histidine + D-Glucose <=> Protein histidine + alpha-D-Glucose 6-phosphate (R02738, EC 2.7.1.199). Catalysed by sugar PTS system EIIA component: A6J81_24235; glucose PTS system EIICB or EIICBA component: A6J81_07050; maltose/glucose PTS system EIICB component: A6J81_03690, A6J81_22180.
- N-Acetyl-D-galactosamine => N-Acetyl-D-galactosamine 6-phosphate. N-Acetyl-D-galactosamine + Protein N(pi)-phospho-L-histidine <=> N-Acetyl-D-galactosamine 6-phosphate + Protein histidine (R08366, EC 2.7.1.-). Catalysed by N-acetylgalactosamine PTS system EIIA component: A6J81_20220; N-acetylgalactosamine PTS system EIIB component: A6J81_20235; N-acetylgalactosamine PTS system EIIC component: A6J81_20230; N-acetylgalactosamine PTS system EIID component: A6J81_20225.
- N-Acetyl-D-galactosamine 6-phosphate => D-Galactosamine 6-phosphate. N-Acetyl-D-galactosamine 6-phosphate + H2O <=> D-Galactosamine 6-phosphate + Acetate (R05168, EC 3.5.1.-). Catalysed by N-acetylgalactosamine-6-phosphate deacetylase: nagA (A6J81_20215).
- D-Galactosamine => D-Galactosamine 6-phosphate. D-Galactosamine + Protein N(pi)-phospho-L-histidine <=> D-Galactosamine 6-phosphate + Protein histidine (R08367, EC 2.7.1.-). Catalysed by N-acetylgalactosamine PTS system EIIA component: A6J81_20220; galactosamine PTS system EIIB component: A6J81_20200; galactosamine PTS system EIIC component: A6J81_20195; galactosamine PTS system EIID component: A6J81_20190.

[Modules complete in this genome]
- UDP-Glc biosynthesis, Glc => UDP-Glc (M00549)
- UDP-Gal biosynthesis, Gal => UDP-Gal (M00554)
- UDP-GlcNAc biosynthesis, prokaryotes, Fru-6P => UDP-GlcNAc (M00909)
- UDP-MurNAc biosynthesis, Fru-6P => UDP-MurNAc (M00995)
- GDP-Man biosynthesis, Fru-6P => GDP-Man (M01000)
